EMBL GEMs Bacillus ginsengihumi J57: Pyrimidine metabolism
Organism: Bacillus ginsengihumi J57
5 reactions and 4 genes.
The model file names no subsystems; reactions are grouped by the subsystem or pathway that their identifiers have in BiGG, VMH, KEGG or MetaCyc, so a group may be only a fragment of its pathway.

1. DCMP deaminase, EC 3.5.4.12
   DCMP + H+ + H2O ⇌ DUMP + Ammonium  (cytosol)
   Genes: G4D61_RS07060

2. DCTP deaminase, EC 3.5.4.13
   CTP + H+ + H2O → Ammonium + UTP  (cytosol)
   Genes: dcd

3. Pyrimidine-nucleoside phosphorylase (cytosine), EC 2.4.2.2
   Cytosine + Alpha-D-Ribose 1-phosphate → Cytidine + Phosphate  (cytosol)
   Genes: G4D61_RS12185

4. ITP:cytidine 5'-phosphotransferase, EC 2.7.1.48
   Cytidine + ITP → CMP + H+ + IDP  (cytosol)
   Genes: udk

5. Uridine kinase (ITP:Uridine), EC 2.7.1.48
   ITP + Uridine → H+ + IDP + UMP  (cytosol)
   Genes: udk